# Nucleocytoplasmic transport - Myotis yumanensis (Yuma myotis)
KEGG pathway myum03013
Organism: Myotis yumanensis (Yuma myotis) (Eukaryotes > Animals > Mammals > Chiroptera)
The steps and any description are KEGG's general ones. This genome's genes are matched to them by orthology.
Class: Genetic Information Processing > Translation

## Genes
* EEF1A1 (139012384): (RefSeq) elongation factor 1-alpha 1 [K03231]
* EEF1A2 (139013553): (RefSeq) elongation factor 1-alpha 2 [K03231]
* SENP2 (139004028): sentrin-specific protease 2 (axin associating molecule) [K03345; EC 3.4.22.68]
* NMD3 (139004132): 60S ribosomal export protein NMD3 [K07562]
* RAN (138997767): GTP-binding nuclear protein Ran [K07936]
* TPR (138996223): nucleoprotein TPR [K09291]
* UBE2I (139009210): ubiquitin-conjugating enzyme E2 I [K10577]
* 139003698: E3 SUMO-protein ligase RanBP2 [K12172; EC 2.3.2.-]
* DDX39B (139012719): ATP-dependent RNA helicase UAP56/SUB2 [K12812; EC 5.6.2.7]
* ACIN1 (139017863): apoptotic chromatin condensation inducer in the nucleus [K12875]
* RBM8A (138996165): RNA-binding protein 8A [K12876]
* MAGOH (139003384): protein mago nashi [K12877]
* MAGOHB (139005661): protein mago nashi [K12877]
* 139000883: LOW QUALITY PROTEIN: THO complex subunit 2-like [K12879]
* 139003445: THO complex subunit 2 [K12879]
* 139006568: THO complex subunit 3 [K12880]
* THOC3 (139011575): THO complex subunit 3 [K12880]
* NCBP1 (139020989): nuclear cap-binding protein subunit 1 [K12882]
* NCBP2 (139003960): nuclear cap-binding protein subunit 2 [K12883]
* PNN (139021372): pinin [K13114]
* SNUPN (139020246): snurportin-1 [K13151]
* SRRM1 (139003006): serine/arginine repetitive matrix protein 1 [K13171]
* 139012557: LOW QUALITY PROTEIN: THO complex subunit 5 homolog [K13174]
* 139013246: LOW QUALITY PROTEIN: THO complex subunit 5 homolog [K13174]
* THOC6 (139009138): THO complex subunit 6 [K13175]
* THOC7 (138992264): THO complex subunit 7 [K13176]
* SEC13 (139022453): (RefSeq) protein SEC13 homolog isoform X1 [K14004]
* NXF1 (139018658): nuclear RNA export factor [K14284]
* NXT1 (139014447): NTF2-related export protein 1/2 [K14285]
* XPOT (139006947): exportin-T [K14288]
* XPO5 (139012486): exportin-5 [K14289]
* XPO1 (139019930): exportin-1 [K14290]
* PHAX (139008849): phosphorylated adapter RNA export protein [K14291]
* KPNB1 (138994814): importin subunit beta-1 [K14293]
* PYM1 (139007052): partner of Y14 and mago [K14294]
* NUP50 (139007651): nuclear pore complex protein Nup50 [K14295]
* NUP153 (139003603): nuclear pore complex protein Nup153 [K14296]
* NUP98 (139017293): nuclear pore complex protein Nup98-Nup96 [K14297]
* RAE1 (139013602): mRNA export factor [K14298]
* SEH1L (139014041): (RefSeq) nucleoporin SEH1 isoform X1 [K14299]
* NUP133 (138999157): nuclear pore complex protein Nup133 [K14300]
* NUP107 (139006930): nuclear pore complex protein Nup107 [K14301]
* NUP37 (139005734): nuclear pore complex protein Nup37 [K14302]
* NUP160 (139018945): nuclear pore complex protein Nup160 [K14303]
* NUP85 (138994574): nuclear pore complex protein Nup85 [K14304]
* NUP43 (139012091): nuclear pore complex protein Nup43 [K14305]
* NUP62 (139000098): nuclear pore complex protein Nup62 [K14306]
* 139006433: nuclear pore complex protein Nup62 [K14306]
* NUP58 (139006791): nucleoporin p58/p45 [K14307]
* NUP54 (138994604): nuclear pore complex protein Nup54 [K14308]
* NUP93 (138996750): nuclear pore complex protein Nup93 [K14309]
* NUP205 (139016222): nuclear pore complex protein Nup205 [K14310]
* NUP188 (139020706): nuclear pore complex protein Nup188 [K14311]
* NUP155 (139008513): nuclear pore complex protein Nup155 [K14312]
* NUP35 (139015177): nuclear pore complex protein Nup53 [K14313]
* NUP210L (138995662): nuclear pore complex protein Nup210 [K14314]
* NUP210 (139003706): nuclear pore complex protein Nup210 [K14314]
* NDC1 (139003386): nucleoporin NDC1 [K14315]
* POM121L2 (138995715): nuclear pore complex protein Nup121 [K14316]
* 139002252: nuclear pore complex protein Nup121 [K14316]
* POM121C (139008953): nuclear pore complex protein Nup121 [K14316]
* NUP214 (139020676): nuclear pore complex protein Nup214 [K14317]
* NUP88 (138994077): nuclear pore complex protein Nup88 [K14318]
* RANGAP1 (139007600): Ran GTPase-activating protein 1 [K14319]
* AAAS (139005498): aladin [K14320]
* NUP42 (139016409): nucleoporin-like protein 2 [K14321]
* CASC3 (138995085): protein CASC3 [K14323]
* SAP18 (139006733): histone deacetylase complex subunit SAP18 [K14324]
* RNPS1 (139009163): RNA-binding protein with serine-rich domain 1 [K14325]
* 139014591: RNA-binding protein with serine-rich domain 1 [K14325]
* UPF1 (139011152): regulator of nonsense transcripts 1 [K14326; EC 5.6.2.5, 5.6.2.3]
* UPF2 (139019436): regulator of nonsense transcripts 2 [K14327]
* UPF3A (139006049): regulator of nonsense transcripts 3 [K14328]
* KPNA6 (139003115): importin subunit alpha-6/7 [K15042]
* KPNA5 (139012118): importin subunit alpha-6/7 [K15042]
* KPNA2 (138994359): importin subunit alpha-1/8 [K15043]
* KPNA7 (139011688): importin subunit alpha-1/8 [K15043]
* TNPO3 (139016185): transportin-3 [K15436]
* CSE1L (139013641): exportin-2 (importin alpha re-exporter) [K18423]
* XPO7 (139011184): exportin-7 [K18460]
* DDX19B (138996644): ATP-dependent RNA helicase DDX19/DBP5 [K18655; EC 5.6.2.7]
* 138996734: ATP-dependent RNA helicase DDX19/DBP5 [K18655; EC 5.6.2.7]
* 138998867: nucleoporin GLE1 [K18723]
* GLE1 (139020724): nucleoporin GLE1 [K18723]
* TNPO2 (139011053): transportin-2 [K18727]
* TNPO1 (139008661): transportin-1 [K18752]
* IPO4 (139018348): importin-4 [K20221]
* IPO5 (139006142): importin-5 [K20222]
* IPO7 (139017219): importin-7 [K20223]
* IPO9 (138999292): importin-9 [K20224]
* TMEM33 (138996329): (RefSeq) transmembrane protein 33 isoform X1 [K20724]
* KPNA4 (139004137): importin subunit alpha-4/3 [K23583]
* KPNA3 (139006636): importin subunit alpha-4/3 [K23583]
* KPNA1 (139003896): importin subunit alpha-5 [K23940]
* AHCTF1 (138999270): protein ELYS [K25129]
* IPO11 (139008613): importin-11 [K25201]
* XPO4 (139006736): exportin-4 [K25203]
* XPO6 (139009257): exportin-6 [K25204]
